# Nucleotide excision repair - Crassaminicella indica
KEGG pathway cras03420
Organism: Crassaminicella indica (Prokaryotes > Bacteria > Clostridia > Crassaminicella)
Projected from a reference pathway through KEGG orthologs, so not all of it need apply to this organism.
Class: Genetic Information Processing > Replication and repair

Genes:
mfd (KVH43_05910): transcription-repair coupling factor [K03723; EC 5.6.2.4]
uvrA (KVH43_01565): excinuclease ABC subunit UvrA [K03701]
uvrB (KVH43_01570): excinuclease ABC subunit UvrB [K03702]
uvrC (KVH43_01560): excinuclease ABC subunit UvrC [K03703]
pcrA (KVH43_01835): DNA helicase PcrA [K03657; EC 5.6.2.4]
polA (KVH43_10210): DNA polymerase I [K02335; EC 2.7.7.7]
ligA (KVH43_01830): NAD-dependent DNA ligase LigA [K01972; EC 6.5.1.2]
KVH43_08425: ATP-dependent DNA helicase [K10844; EC 5.6.2.3]
